# Smcp
Organism: Mus musculus (translated from human by orthology)
Evidence: text mining, prediction, high-throughput screens or automatic expansion of pathway diagrams; not curated as such by hand
Identifier: P15265
Protein name: Sperm mitochondrial-associated cysteine-rich protein

Text-mined or predicted regulation:
- Transcription factors without a cited paper, each regulates transcription of Smcp: Cebpa, Ctcf, Egr1, Foxa1 [PAZAR, DoRothEA confidence D]